A KEGG organism pathway
Organism: Maribacter hydrothermalis (Prokaryotes > Bacteria > Bacteroidota > Maribacter)
The steps and any description are KEGG's general ones. This genome's genes are matched to them by orthology.

[Reactions]
- 5-Fluoromuconolactone => 2-Maleylacetate. 5-Fluoromuconolactone + H2O <=> 2-Maleylacetate + Hydrofluoric acid (R08120, EC 3.1.1.45). Catalysed by carboxymethylenebutenolidase: BTR34_03615.
- 4-Fluoromuconolactone => 2-Maleylacetate. 4-Fluoromuconolactone + H2O <=> 2-Maleylacetate + Hydrofluoric acid (R08121, EC 3.1.1.45). Catalysed by carboxymethylenebutenolidase: BTR34_03615.

Name of this pathway: Fluorobenzoate degradation - Maribacter hydrothermalis
KEGG pathway mart00364
Class: Metabolism > Xenobiotics biodegradation and metabolism
